Cell cycle organisation > DNA replication > initiation > GINS DNA replication fork maintenance complex
Zostera marina, MapMan bin assignment (PLAZA 5.0)

Identifier: 13.2.2.5
Parent bin: Cell cycle organisation > DNA replication > initiation
Child terms with annotated genes: Cell cycle organisation > DNA replication > initiation > GINS DNA replication fork maintenance complex > component PSF1 (1); Cell cycle organisation > DNA replication > initiation > GINS DNA replication fork maintenance complex > component PSF2 (1); Cell cycle organisation > DNA replication > initiation > GINS DNA replication fork maintenance complex > component PSF3 (1); Cell cycle organisation > DNA replication > initiation > GINS DNA replication fork maintenance complex > component SLD5 (1)

Cell cycle organisation > DNA replication > initiation > GINS DNA replication fork maintenance complex > component PSF1 (1):
Zosma02g04350

Cell cycle organisation > DNA replication > initiation > GINS DNA replication fork maintenance complex > component PSF2 (1):
Zosma01g25320

Cell cycle organisation > DNA replication > initiation > GINS DNA replication fork maintenance complex > component PSF3 (1):
- Zosma05g12030

Cell cycle organisation > DNA replication > initiation > GINS DNA replication fork maintenance complex > component SLD5 (1):
- Zosma06g21940
